Organism: Zea mays Ms71
Source: MaizeGDB_E2P2_Ms71 E2P2 pathway table (computationally predicted pathway/genome database)

Reaction steps:
1. L-valine + 2-oxoglutarate <=> L-glutamate + 3-methyl-2-oxobutanoate (EC 2.6.1.42)
   enzyme: branched-chain-amino-acid transaminase, encoded by Zm00035ab010170, Zm00035ab018060, Zm00035ab023360, Zm00035ab076200, Zm00035ab419220
2. 3-methyl-2-oxobutanoate + coenzyme A + NAD+ => isobutanoyl-CoA + CO2 + NADH (EC 1.2.1.25)
   no enzyme is linked to this step in the database
3. isobutanoyl-CoA + an oxidized electron-transfer flavoprotein + H+ => methylacrylyl-CoA + a reduced electron-transfer flavoprotein (EC 1.3.8.5)
   no enzyme is linked to this step in the database
4. methylacrylyl-CoA + H2O => (S)-3-hydroxy-isobutanoyl-CoA (EC 4.2.1.17)
   enzyme: enoyl-CoA hydratase, encoded by Zm00035ab023500, Zm00035ab119390, Zm00035ab119540, Zm00035ab119570, Zm00035ab210260, Zm00035ab245540, Zm00035ab245550, Zm00035ab258430, Zm00035ab258440, Zm00035ab296750, Zm00035ab331410, Zm00035ab353570
5. (S)-3-hydroxy-isobutanoyl-CoA + H2O => (S)-3-hydroxy-isobutanoate + H+ + coenzyme A (EC 3.1.2.4)
   enzyme: 3-hydroxyisobutyryl-CoA hydrolase, encoded by Zm00035ab023500, Zm00035ab119390, Zm00035ab119440, Zm00035ab119580, Zm00035ab158410, Zm00035ab331410, Zm00035ab400170, Zm00035ab425070
6. (S)-3-hydroxy-isobutanoate + NAD+ => H+ + NADH + (S)-methylmalonate-semialdehyde (EC 1.1.1.31)
   enzyme: 3-hydroxyisobutyrate dehydrogenase, encoded by Zm00035ab231980
7. (S)-methylmalonate-semialdehyde + coenzyme A + NAD+ + H2O => propanoyl-CoA + hydrogen carbonate + NADH + H+ (EC 1.2.1.27)
   enzyme: methylmalonate-semialdehyde dehydrogenase (CoA acylating), encoded by Zm00035ab313620
8. L-glutamate + (S)-methylmalonate-semialdehyde <=> 2-oxoglutarate + (S)-3-amino-2-methylpropanoate (EC 2.6.1.22)
   no enzyme is linked to this step in the database
   follows step 6

Genes (24): Zm00035ab010170, Zm00035ab018060, Zm00035ab023360, Zm00035ab076200, Zm00035ab419220, Zm00035ab023500, Zm00035ab119390, Zm00035ab119540, Zm00035ab119570, Zm00035ab210260, Zm00035ab245540, Zm00035ab245550, Zm00035ab258430, Zm00035ab258440, Zm00035ab296750, Zm00035ab331410, Zm00035ab353570, Zm00035ab119440, Zm00035ab119580, Zm00035ab158410, Zm00035ab400170, Zm00035ab425070, Zm00035ab231980, Zm00035ab313620

This is the pathway L-valine degradation I

Identifier: VALDEG-PWY
Pathway class: L-valine Degradation
Linked pathways: 3-methyl-2-oxobutanoate -> phosphopantothenate biosynthesis I
Evidence in the reference record: computational

Summary (from the reference record of this pathway):
In plants the branched-chain amino acids, leucine, isoleucine and valine, can be broken down. The end products of the catabolic pathways, acetyl-CoA, propionyl-CoA and acetoacetate, enter the TCA cycle to generate energy. The branched-chain amino acids promote their own degradations, but only during seed germination, senescence, or under sugar starvation. It suggests the degradation pathways provide alternative carbon sources for the plant during severe conditions. In addition, the branched-chain amino acids and their derived alpha-keto acids are cytotoxic. Thus the degradation pathways may be an important detoxification mechanism to prevent their build-up. Degradation of the three branched-chain amino acids shares the same enzymes for the initial steps. All the Arabidopsis enzymes for leucine degradation have been detected in mitochondria[PMID 14764908], suggesting a mitochondrial location of the pathway. A few later step enzymes for isoleucine and valine degradation were not detected in this organelle. Rather, they were found in peroxisomes. It is possible that the degradation of isoleucine and valine spans mitochondria and peroxisomes in Arabidopsis[PMID 14764908]. In some other plants including mung bean and sunflower, isolated peroxisomes can convert labeled branched-chain amino acids to propionyl- and acetyl-CoAs. It indicates peroxisomes could be the sole location of branched-chain amino acid degradation pathways in certain species[PMID 16666252, 16667190].
